Organism: Paenisporosarcina cavernae. Proteins placed by automatic annotation (unreviewed entries).

Sub-pathway: protein N(6)-(lipoyl)lysine from lipoate
Step 1 of 2: lipoate--protein ligase (EC 6.3.1.20). Genes: D3873_09850 (A0A385YTJ5)
  L-lysyl-[lipoyl-carrier protein] + (R)-lipoate + ATP = N(6)-[(R)-lipoyl]-L-lysyl-[lipoyl-carrier protein] + AMP + diphosphate + H(+) [RHEA:49288]

Pathway: protein lipoylation via exogenous pathway (protein modification) in Paenisporosarcina cavernae.
